Pentose phosphate pathway in Austwickia chelonae LK16-18

Genome GCF_003391095.1 (Actinomycetota); 7 of 8 orthologous groups present.

- Zwf, Glucose-6-phosphate dehydrogenase (COG0364; EC 1.1.1.49): DX923_RS07860 (WP_116113918.1, 514 aa)
- Pgl, 6-phosphogluconolactonase (COG0363; EC 3.1.1.31): DX923_RS06860 (WP_205413113.1, 261 aa)
- Gnd, 6-phosphogluconate dehydrogenase (COG0362; EC 1.1.1.44): DX923_RS12070 (WP_205413037.1, 487 aa)
- Rpe, Ribulose-5-phosphate 3-epimerase (COG0036; EC 5.1.3.1): DX923_RS05475 (WP_116113252.1, 219 aa)
- RpiB, Ribose 5-phosphate isomerase B (COG0698; EC 5.3.1.6): DX923_RS12715 (WP_116115458.1, 143 aa)
- TktA, Transketolase (COG0021; EC 2.2.1.1): DX923_RS02570 (WP_116112476.1, 702 aa), DX923_RS07870 (WP_116113921.1, 716 aa)
- TalB, Transaldolase (COG0176; EC 2.2.1.2): DX923_RS07865 (WP_116113920.1, 368 aa), DX923_RS13000 (WP_116116336.1, 223 aa), DX923_RS14665 (WP_116115837.1, 357 aa)
Not found in this genome: RpiA (COG0120)
